Styrene degradation in Elizabethkingia ursingii
Subsystem of 1756150.10 (emmamglass/ProbioticsAndWomensHealth), a genome-scale metabolic model of Elizabethkingia ursingii. It holds 4 reactions and 3 genes.
The model file names no subsystems; reactions are grouped by the subsystem or pathway that their identifiers have in BiGG, VMH, KEGG or MetaCyc, so a group may be only a fragment of its pathway.
Gene identifiers with a prefix, such as lagg:B0E33_10030, appear to be sequence matches in KEGG and can belong to other species.

1. Acrylamidase, EC 3.5.1.4
   Acrylamide + H2O -> Acrylate + NH3  (cytosol)
   Genes: lagg:B0E33_10030

2. rxn03799, EC 2.8.3.12
   Acetyl-CoA + Acrylate <-> Acetate + Acrylyl-CoA  (cytosol)
   Genes: acou:A5CBH24_21700

3. 2-Hydroxy-6-oxoocta-2,4,7-trienoate formylhydrolase, EC 3.7.1.9
   2-Hydroxy-6-oxoocta-2,4,7-trienoate + H2O -> H+ + Acrylate + Oxopent-4-enoate  (cytosol)
   Genes: paga:PAGA_a1999

4. rxn03750, EC 1.14.13.-
   NADH + O2 + H+ + 2-Hydroxyphenylacetate -> H2O + NAD + Homogentisate  (cytosol)

Genes: lagg:B0E33_10030, paga:PAGA_a1999, acou:A5CBH24_21700